Pathway: Fluorobenzoate degradation - Bradyrhizobium commune
KEGG pathway bcou00364
Organism: Bradyrhizobium commune (Prokaryotes > Bacteria > Alphaproteobacteria > Bradyrhizobium)
Projected from a reference pathway through KEGG orthologs, so not all of it need apply to this organism.
Class: Metabolism > Xenobiotics biodegradation and metabolism

[Reactions]
2-Bromomaleylacetate => 2-Maleylacetate. 2-Bromomaleylacetate + NADH + H+ <=> 2-Maleylacetate + NAD+ + Bromide (R07781, EC 1.3.1.32). Catalysed by maleylacetate reductase: IC761_35030, IC761_17715.
Bromoxynil => 3,5-Dibromo-4-hydroxybenzamide. Bromoxynil + H2O <=> 3,5-Dibromo-4-hydroxybenzamide (R07780, EC 4.2.1.84). Catalysed by nitrile hydratase subunit alpha: nthA (IC761_18360); nitrile hydratase subunit beta: nthB (IC761_18365).
3-Fluorocatechol => 2-Fluoro-cis,cis-muconate. 3-Fluorocatechol + Oxygen <=> 2-Fluoro-cis,cis-muconate (R08114, EC 1.13.11.1). Catalysed by catechol 1,2-dioxygenase: IC761_35380, catA (IC761_03425).
5-Fluoromuconolactone => 2-Maleylacetate. 5-Fluoromuconolactone + H2O <=> 2-Maleylacetate + Hydrofluoric acid (R08120, EC 3.1.1.45). Catalysed by carboxymethylenebutenolidase: IC761_26835, IC761_31375, IC761_35715, IC761_03360, IC761_07655, IC761_14170.
4-Fluorocatechol => 3-Fluoro-cis,cis-muconate. 4-Fluorocatechol + Oxygen <=> 3-Fluoro-cis,cis-muconate (R08115, EC 1.13.11.1). Catalysed by catechol 1,2-dioxygenase: IC761_35380, catA.
3-Fluoro-cis,cis-muconate <=> 4-Fluoromuconolactone (R08116, EC 5.5.1.1). Catalysed by muconate cycloisomerase: IC761_03415, IC761_04060.
4-Fluoromuconolactone => 2-Maleylacetate. 4-Fluoromuconolactone + H2O <=> 2-Maleylacetate + Hydrofluoric acid (R08121, EC 3.1.1.45). Catalysed by carboxymethylenebutenolidase: IC761_26835, IC761_31375, IC761_35715, IC761_03360, IC761_07655, IC761_14170.
